Pathway: Glutathione metabolism - Acidihalobacter prosperus
KEGG pathway aprs00480
Organism: Acidihalobacter prosperus (Prokaryotes > Bacteria > other Gammaproteobacteria > Acidihalobacter)
Projected from a reference pathway through KEGG orthologs, so not all of it need apply to this organism.
Class: Metabolism > Metabolism of other amino acids

## Glutathione biosynthesis, glutamate => glutathione (module M00118, complete in this genome)
1. L-Glutamate => gamma-L-Glutamyl-L-cysteine. ATP + L-Glutamate + L-Cysteine <=> ADP + Orthophosphate + gamma-L-Glutamyl-L-cysteine (R00894, EC 6.3.2.2). Catalysed by glutamate---cysteine ligase: BI364_14155.
2. gamma-L-Glutamyl-L-cysteine => Glutathione. ATP + gamma-L-Glutamyl-L-cysteine + Glycine <=> ADP + Orthophosphate + Glutathione (R00497, EC 6.3.2.3). Catalysed by glutathione synthase: BI364_01400.

## Further reactions
- gamma-L-Glutamyl-L-cysteine => L-Cysteine + 5-Oxoproline. gamma-L-Glutamyl-L-cysteine <=> 5-Oxoproline + L-Cysteine (R02743, EC 4.3.2.9). Catalysed by gamma-glutamylcyclotransferase: BI364_16385.
- NADPH + Glutathione disulfide => NADP+ + Glutathione. 2 Glutathione + NADP+ <=> Glutathione disulfide + NADPH + H+ (R00115, EC 1.8.1.7). Catalysed by glutathione reductase (NADPH): BI364_08345, BI364_00630, BI364_02070.
- Glutathione => Glutathione disulfide. Hydrogen peroxide + 2 Glutathione <=> Glutathione disulfide + 2 H2O (R00274, EC 1.11.1.9). Catalysed by glutathione peroxidase: BI364_05210.
- Glutathione => Cys-Gly + L-Glutamate. Glutathione + H2O <=> Cys-Gly + L-Glutamate (R00494, EC 3.4.19.13). Catalysed by gamma-glutamyltranspeptidase / glutathione hydrolase: BI364_15820.
- Cys-Gly => Glycine + L-Cysteine. Cys-Gly + H2O <=> L-Cysteine + Glycine (R00899, EC 3.4.11.1). Catalysed by leucyl aminopeptidase: BI364_09085, BI364_10790.
- Glutathione + L-Amino acid => (5-L-Glutamyl)-L-amino acid + Cys-Gly. Glutathione + L-Amino acid <=> Cys-Gly + (5-L-Glutamyl)-L-amino acid (R01262, EC 2.3.2.2). Catalysed by gamma-glutamyltranspeptidase / glutathione hydrolase: BI364_15820.
- (5-L-Glutamyl)-L-amino acid <=> 5-Oxoproline + L-Amino acid (R03749, EC 4.3.2.9). Catalysed by gamma-glutamylcyclotransferase: BI364_16385.
- RX + Glutathione => R-S-Glutathione. RX + Glutathione <=> Halide + R-S-Glutathione (R03522, EC 2.5.1.18). Catalysed by glutathione S-transferase: BI364_13935, BI364_11835, BI364_02795, BI364_04020.
- R-S-Glutathione => R-S-Cysteinylglycine + L-Glutamate. R-S-Glutathione + H2O <=> R-S-Cysteinylglycine + L-Glutamate (R03916, EC 2.3.2.2). Catalysed by gamma-glutamyltranspeptidase / glutathione hydrolase: BI364_15820.
- R-S-Cysteinylglycine => S-Substituted L-cysteine + Glycine. R-S-Cysteinylglycine + H2O <=> S-Substituted L-cysteine + Glycine (R04951, EC 3.4.11.1). Catalysed by leucyl aminopeptidase: BI364_09085, BI364_10790.
- Glutathione => Glutathione disulfide. 2 Glutathione + ROOH <=> Glutathione disulfide + H2O + ROH (R12578, EC 1.11.1.27). Catalysed by glutathione-dependent peroxiredoxin: BI364_11135.
- NADP+ => NADPH. Isocitrate + NADP+ <=> 2-Oxoglutarate + CO2 + NADPH + H+ (R00267, EC 1.1.1.42). Catalysed by isocitrate dehydrogenase: BI364_09165.
- NADP+ => NADPH. 6-Phospho-D-gluconate + NADP+ <=> D-Ribulose 5-phosphate + CO2 + NADPH + H+ (R01528, EC 1.1.1.44). Catalysed by 6-phosphogluconate dehydrogenase: BI364_09020, BI364_08000.
- NADP+ => NADPH. beta-D-Glucose 6-phosphate + NADP+ <=> D-Glucono-1,5-lactone 6-phosphate + NADPH + H+ (R02736, EC 1.1.1.363, 1.1.1.49). Catalysed by glucose-6-phosphate 1-dehydrogenase: BI364_04530, BI364_09015, BI364_10310.
- Putrescine => Spermidine. S-Adenosylmethioninamine + Putrescine <=> 5'-Methylthioadenosine + Spermidine (R01920, EC 2.5.1.16). Catalysed by spermidine synthase: BI364_15625.
- Cadaverine => Aminopropylcadaverine. S-Adenosylmethioninamine + Cadaverine <=> 5'-Methylthioadenosine + Aminopropylcadaverine (R08359, EC 2.5.1.16). Catalysed by spermidine synthase: BI364_15625.

## Modules complete in this genome
- Glutathione biosynthesis, glutamate => glutathione (M00118)
